Organism: Marchantia polymorpha
Source: MapMan bin assignment (MapMan store resource 538)

Genes assigned to this bin (1):
- mapoly0200s0003

MapMan bin: Coenzyme metabolism > iron-sulfur cluster assembly machinery > mitochondrial ISC system > transfer phase > assembly factor (INDL)
Identifier: 7.11.2.2.3
Parent bin: Coenzyme metabolism > iron-sulfur cluster assembly machinery > mitochondrial ISC system > transfer phase
